Clusters of the STRING functional association network
Organism: Puccinia coronata

Transposase-like protein DAYSLEEPER, and Protein maturation by nickel ion transfer: PCANC_28795 (BED-type domain-containing protein); PCANC_28794 (Uncharacterized protein); PCANC_27639 (Dimer_Tnp_hAT domain-containing protein); PCANC_23829 (Dimer_Tnp_hAT domain-containing protein); PCANC_17623 (Uncharacterized protein); PCANC_17622 (Dimer_Tnp_hAT domain-containing protein); PCANC_24458 (Dimer_Tnp_hAT domain-containing protein); PCANC_24055 (BED-type domain-containing protein); PCANC_20427 (BED-type domain-containing protein); PCANC_20431 (DUF4413 domain-containing protein); PCANC_16970 (Dimer_Tnp_hAT domain-containing protein); PCANC_24064 (Uncharacterized protein); PCANC_14132 (BED-type domain-containing protein); PCANC_08004 (Dimer_Tnp_hAT domain-containing protein); PCANC_12686 (Uncharacterized protein); PCANC_16136 (Uncharacterized protein); PCANC_08674 (Uncharacterized protein); PCANC_28416 (Uncharacterized protein); PCANC_23118 (Dimer_Tnp_hAT domain-containing protein); PCANC_15761 (Dimer_Tnp_hAT domain-containing protein); PCANC_13829 (Dimer_Tnp_hAT domain-containing protein); PCANC_19874 (Dimer_Tnp_hAT domain-containing protein); PCANC_16769 (DUF4413 domain-containing protein); PCANC_07962 (Dimer_Tnp_hAT domain-containing protein); PCANC_13433 (Dimer_Tnp_hAT domain-containing protein); PCANC_09390 (Dimer_Tnp_hAT domain-containing protein); PCANC_13712 (Uncharacterized protein); PCANC_07102 (Dimer_Tnp_hAT domain-containing protein); PCANC_04327 (Uncharacterized protein); PCANC_05327 (BED-type domain-containing protein); PCANC_05938 (BED-type domain-containing protein); PCANC_02529 (Uncharacterized protein)
Transposase-like protein DAYSLEEPER, and Protein maturation by nickel ion transfer: PCANC_28795 (BED-type domain-containing protein); PCANC_28794 (Uncharacterized protein); PCANC_27639 (Dimer_Tnp_hAT domain-containing protein); PCANC_23829 (Dimer_Tnp_hAT domain-containing protein); PCANC_17623 (Uncharacterized protein); PCANC_17622 (Dimer_Tnp_hAT domain-containing protein); PCANC_24458 (Dimer_Tnp_hAT domain-containing protein); PCANC_24055 (BED-type domain-containing protein); PCANC_16970 (Dimer_Tnp_hAT domain-containing protein); PCANC_24064 (Uncharacterized protein); PCANC_08004 (Dimer_Tnp_hAT domain-containing protein); PCANC_12686 (Uncharacterized protein); PCANC_08674 (Uncharacterized protein); PCANC_28416 (Uncharacterized protein); PCANC_23118 (Dimer_Tnp_hAT domain-containing protein); PCANC_15761 (Dimer_Tnp_hAT domain-containing protein); PCANC_13829 (Dimer_Tnp_hAT domain-containing protein); PCANC_13433 (Dimer_Tnp_hAT domain-containing protein); PCANC_09390 (Dimer_Tnp_hAT domain-containing protein); PCANC_04327 (Uncharacterized protein); PCANC_05327 (BED-type domain-containing protein); PCANC_05938 (BED-type domain-containing protein); PCANC_02529 (Uncharacterized protein)
Mixed, incl. Transposase-like protein DAYSLEEPER, and BED zinc finger: PCANC_28795 (BED-type domain-containing protein); PCANC_28794 (Uncharacterized protein); PCANC_27639 (Dimer_Tnp_hAT domain-containing protein); PCANC_17622 (Dimer_Tnp_hAT domain-containing protein); PCANC_24055 (BED-type domain-containing protein); PCANC_16970 (Dimer_Tnp_hAT domain-containing protein); PCANC_24064 (Uncharacterized protein); PCANC_12686 (Uncharacterized protein); PCANC_08674 (Uncharacterized protein); PCANC_23118 (Dimer_Tnp_hAT domain-containing protein); PCANC_13829 (Dimer_Tnp_hAT domain-containing protein); PCANC_13433 (Dimer_Tnp_hAT domain-containing protein); PCANC_09390 (Dimer_Tnp_hAT domain-containing protein); PCANC_04327 (Uncharacterized protein); PCANC_05327 (BED-type domain-containing protein); PCANC_05938 (BED-type domain-containing protein); PCANC_02529 (Uncharacterized protein)
Transposase-like protein DAYSLEEPER, and Protein maturation by nickel ion transfer: PCANC_28794 (Uncharacterized protein); PCANC_27639 (Dimer_Tnp_hAT domain-containing protein); PCANC_17622 (Dimer_Tnp_hAT domain-containing protein); PCANC_24055 (BED-type domain-containing protein); PCANC_16970 (Dimer_Tnp_hAT domain-containing protein); PCANC_24064 (Uncharacterized protein); PCANC_08674 (Uncharacterized protein); PCANC_13829 (Dimer_Tnp_hAT domain-containing protein); PCANC_13433 (Dimer_Tnp_hAT domain-containing protein); PCANC_04327 (Uncharacterized protein); PCANC_05327 (BED-type domain-containing protein); PCANC_05938 (BED-type domain-containing protein)
Transposase-like protein DAYSLEEPER, and Protein maturation by nickel ion transfer: PCANC_27639 (Dimer_Tnp_hAT domain-containing protein); PCANC_24055 (BED-type domain-containing protein); PCANC_24064 (Uncharacterized protein); PCANC_08674 (Uncharacterized protein); PCANC_13829 (Dimer_Tnp_hAT domain-containing protein); PCANC_04327 (Uncharacterized protein)
Transposase-like protein DAYSLEEPER, and BED zinc finger: PCANC_28795 (BED-type domain-containing protein); PCANC_12686 (Uncharacterized protein); PCANC_23118 (Dimer_Tnp_hAT domain-containing protein); PCANC_09390 (Dimer_Tnp_hAT domain-containing protein); PCANC_02529 (Uncharacterized protein)
Transposase-like protein DAYSLEEPER, and HAT, C-terminal dimerisation domain: PCANC_23829 (Dimer_Tnp_hAT domain-containing protein); PCANC_17623 (Uncharacterized protein); PCANC_24458 (Dimer_Tnp_hAT domain-containing protein); PCANC_08004 (Dimer_Tnp_hAT domain-containing protein); PCANC_28416 (Uncharacterized protein); PCANC_15761 (Dimer_Tnp_hAT domain-containing protein)
Domain of unknown function (DUF4413), and HAT, C-terminal dimerisation domain: PCANC_20431 (DUF4413 domain-containing protein); PCANC_14132 (BED-type domain-containing protein); PCANC_19874 (Dimer_Tnp_hAT domain-containing protein); PCANC_16769 (DUF4413 domain-containing protein); PCANC_07962 (Dimer_Tnp_hAT domain-containing protein); PCANC_07102 (Dimer_Tnp_hAT domain-containing protein)
Protein maturation by nickel ion transfer: PCANC_14492 (Uncharacterized protein); PCANC_18355 (Dimer_Tnp_hAT domain-containing protein); PCANC_08757 (Dimer_Tnp_hAT domain-containing protein); PCANC_08675 (BED-type domain-containing protein); PCANC_04390 (Dimer_Tnp_hAT domain-containing protein); PCANC_17737 (Uncharacterized protein); PCANC_10822 (Dimer_Tnp_hAT domain-containing protein); PCANC_09593 (Dimer_Tnp_hAT domain-containing protein); PCANC_14035 (Dimer_Tnp_hAT domain-containing protein); PCANC_06167 (Uncharacterized protein); PCANC_02802 (BED-type domain-containing protein); PCANC_02428 (Dimer_Tnp_hAT domain-containing protein); PCANC_01852 (BED-type domain-containing protein)
BED zinc finger, and Protein maturation by nickel ion transfer: PCANC_04390 (Dimer_Tnp_hAT domain-containing protein); PCANC_17737 (Uncharacterized protein); PCANC_09593 (Dimer_Tnp_hAT domain-containing protein); PCANC_14035 (Dimer_Tnp_hAT domain-containing protein); PCANC_02802 (BED-type domain-containing protein); PCANC_01852 (BED-type domain-containing protein)
Mixed, incl. BED zinc finger, and Domain of unknown function (DUF4413): PCANC_28942 (Uncharacterized protein); PCANC_13454 (Dimer_Tnp_hAT domain-containing protein); PCANC_23225 (DUF4413 domain-containing protein); PCANC_20329 (Dimer_Tnp_hAT domain-containing protein); PCANC_09665 (BED-type domain-containing protein)
BED zinc finger, and HAT, C-terminal dimerisation domain: PCANC_20414 (Dimer_Tnp_hAT domain-containing protein); PCANC_09980 (BED-type domain-containing protein); PCANC_09038 (BED-type domain-containing protein); PCANC_19575 (Uncharacterized protein); PCANC_08783 (Dimer_Tnp_hAT domain-containing protein)
Transposase-like protein DAYSLEEPER, and HAT, C-terminal dimerisation domain: PCANC_25611 (Dimer_Tnp_hAT domain-containing protein); PCANC_23161 (Dimer_Tnp_hAT domain-containing protein); PCANC_18194 (Dimer_Tnp_hAT domain-containing protein); PCANC_01246 (Dimer_Tnp_hAT domain-containing protein); PCANC_09345 (Dimer_Tnp_hAT domain-containing protein); PCANC_02566 (Dimer_Tnp_hAT domain-containing protein)
Protein maturation by nickel ion transfer, and Ribonuclease H-like superfamily: PCANC_25377 (Uncharacterized protein); PCANC_17802 (DUF659 domain-containing protein); PCANC_10367 (Uncharacterized protein); PCANC_26670 (Uncharacterized protein); PCANC_20330 (Uncharacterized protein); PCANC_19013 (Uncharacterized protein)
Immunoglobulin binding, and HAT, C-terminal dimerisation domain: PCANC_28865 (Uncharacterized protein); PCANC_15783 (Uncharacterized protein); PCANC_28342 (Uncharacterized protein); PCANC_26777 (Uncharacterized protein); PCANC_19056 (Dimer_Tnp_hAT domain-containing protein); PCANC_06413 (Uncharacterized protein)
Yeast cell wall synthesis Kre9/Knh1-like, N-terminal, and Cytochrome cd1-nitrite reductase-like, haem d1 domain superfamily: PCANC_28963 (Uncharacterized protein); PCANC_21286 (PARP-type domain-containing protein); PCANC_17701 (Uncharacterized protein); PCANC_19211 (Uncharacterized protein); PCANC_28391 (Uncharacterized protein); PCANC_15034 (Uncharacterized protein); PCANC_16440 (Uncharacterized protein); PCANC_24653 (Uncharacterized protein); PCANC_15499 (Uncharacterized protein); PCANC_18260 (Uncharacterized protein); PCANC_13099 (PARP-type domain-containing protein); PCANC_04258 (Uncharacterized protein); PCANC_03122 (Uncharacterized protein); PCANC_02579 (Uncharacterized protein)
Spermatid development, and CCR4-NOT complex: PCANC_16726 (PITH domain-containing protein); PCANC_11700 (ABC transporter domain-containing protein); PCANC_19270 (Uncharacterized protein); PCANC_19068 (Uncharacterized protein); PCANC_04316 (Uncharacterized protein); PCANC_01600 (PITH domain-containing protein)
Mixed, incl. ATPase, AFG1-like, and Tripartite DENN domain: PCANC_10301 (S5A_REDUCTASE domain-containing protein); PCANC_25965 (UDENN domain-containing protein); PCANC_25243 (Uncharacterized protein); PCANC_23742 (Protein kinase domain-containing protein); PCANC_23626 (Uncharacterized protein); PCANC_20252 (Uncharacterized protein); PCANC_18626 (Uncharacterized protein); PCANC_16708 (Uncharacterized protein); PCANC_14612 (Uncharacterized protein); PCANC_06130 (SWIM-type domain-containing protein); PCANC_06353 (S5A_REDUCTASE domain-containing protein); PCANC_10308 (UDENN domain-containing protein); PCANC_23583 (SUN domain-containing protein); PCANC_24392 (Uncharacterized protein); PCANC_15500 (Uncharacterized protein); PCANC_19923 (Protein kinase domain-containing protein); PCANC_14233 (Uncharacterized protein); PCANC_13027 (Uncharacterized protein); PCANC_11102 (Uncharacterized protein); PCANC_09221 (DUF1279 domain-containing protein); PCANC_13197 (Uncharacterized protein); PCANC_01096 (Uncharacterized protein); PCANC_12523 (Uncharacterized protein); PCANC_05252 (UDENN domain-containing protein); PCANC_02989 (DUF1279 domain-containing protein); PCANC_00820 (UDENN domain-containing protein); PCANC_00079 (S5A_REDUCTASE domain-containing protein)
Mixed, incl. ATPase, AFG1-like, and BCAS3-like: PCANC_25965 (UDENN domain-containing protein); PCANC_25243 (Uncharacterized protein); PCANC_23742 (Protein kinase domain-containing protein); PCANC_20252 (Uncharacterized protein); PCANC_18626 (Uncharacterized protein); PCANC_16708 (Uncharacterized protein); PCANC_06130 (SWIM-type domain-containing protein); PCANC_23583 (SUN domain-containing protein); PCANC_24392 (Uncharacterized protein); PCANC_15500 (Uncharacterized protein); PCANC_19923 (Protein kinase domain-containing protein); PCANC_14233 (Uncharacterized protein); PCANC_13027 (Uncharacterized protein); PCANC_11102 (Uncharacterized protein); PCANC_09221 (DUF1279 domain-containing protein); PCANC_12523 (Uncharacterized protein); PCANC_02989 (DUF1279 domain-containing protein)
Mixed, incl. ATPase, AFG1-like, and BCAS3-like: PCANC_25243 (Uncharacterized protein); PCANC_23742 (Protein kinase domain-containing protein); PCANC_20252 (Uncharacterized protein); PCANC_18626 (Uncharacterized protein); PCANC_16708 (Uncharacterized protein); PCANC_24392 (Uncharacterized protein); PCANC_19923 (Protein kinase domain-containing protein); PCANC_14233 (Uncharacterized protein); PCANC_13027 (Uncharacterized protein); PCANC_11102 (Uncharacterized protein); PCANC_12523 (Uncharacterized protein)
BCAS3-like, and PHAF1/Protein broad-minded: PCANC_25243 (Uncharacterized protein); PCANC_18626 (Uncharacterized protein); PCANC_16708 (Uncharacterized protein); PCANC_24392 (Uncharacterized protein); PCANC_13027 (Uncharacterized protein); PCANC_12523 (Uncharacterized protein)
Zinc finger, PARP-type, and Cytochrome cd1-nitrite reductase-like, haem d1 domain superfamily: PCANC_28963 (Uncharacterized protein); PCANC_21286 (PARP-type domain-containing protein); PCANC_13099 (PARP-type domain-containing protein); PCANC_04258 (Uncharacterized protein); PCANC_03122 (Uncharacterized protein)
Mixed, incl. Protein FAM210A/B-like, and DENND6: PCANC_25965 (UDENN domain-containing protein); PCANC_06130 (SWIM-type domain-containing protein); PCANC_23583 (SUN domain-containing protein); PCANC_15500 (Uncharacterized protein); PCANC_09221 (DUF1279 domain-containing protein)
Probable O-methyltransferase UstE-like, and Laa1/Sip1/HEATR5: PCANC_10301 (S5A_REDUCTASE domain-containing protein); PCANC_23626 (Uncharacterized protein); PCANC_14612 (Uncharacterized protein); PCANC_06353 (S5A_REDUCTASE domain-containing protein); PCANC_13197 (Uncharacterized protein); PCANC_01096 (Uncharacterized protein); PCANC_00079 (S5A_REDUCTASE domain-containing protein)
Mixed, incl. Respiratory chain complex II assembly, and Complex 1 LYR protein domain: PCANC_28219 (Uncharacterized protein); PCANC_27465 (Uncharacterized protein); PCANC_14208 (Uncharacterized protein); PCANC_11738 (Uncharacterized protein); PCANC_07499 (Uncharacterized protein); PCANC_01738 (Uncharacterized protein)
Yeast cell wall synthesis Kre9/Knh1-like, N-terminal: PCANC_19211 (Uncharacterized protein); PCANC_28391 (Uncharacterized protein); PCANC_16440 (Uncharacterized protein); PCANC_24653 (Uncharacterized protein); PCANC_18260 (Uncharacterized protein); PCANC_02579 (Uncharacterized protein)
Damage-control phosphatase ARMT1, and Regulator of phospholipase D Srf1: PCANC_22194 (DUF155 domain-containing protein); PCANC_19227 (Uncharacterized protein); PCANC_10184 (DUF89 domain-containing protein); PCANC_02509 (PP28 domain-containing protein); PCANC_01966 (Uncharacterized protein); PCANC_19776 (Uncharacterized protein); PCANC_13534 (Uncharacterized protein); PCANC_08548 (DUF89 domain-containing protein); PCANC_11209 (DUF89 domain-containing protein); PCANC_11328 (DUF155 domain-containing protein)
RMND1/Sif2-Sif3/Mrx10, DUF155, and Damage-control phosphatase ARMT1: PCANC_22194 (DUF155 domain-containing protein); PCANC_02509 (PP28 domain-containing protein); PCANC_08548 (DUF89 domain-containing protein); PCANC_11209 (DUF89 domain-containing protein); PCANC_11328 (DUF155 domain-containing protein)
Harbinger transposase-derived nuclease domain, and Myb/SANT-like domain: PCANC_28926 (BED-type domain-containing protein); PCANC_28401 (DDE Tnp4 domain-containing protein); PCANC_27129 (Myb_DNA-bind_3 domain-containing protein); PCANC_26078 (Myb_DNA-bind_3 domain-containing protein); PCANC_26127 (Myb_DNA-bind_3 domain-containing protein); PCANC_18608 (Myb_DNA-bind_3 domain-containing protein); PCANC_23072 (DDE Tnp4 domain-containing protein); PCANC_21969 (DDE Tnp4 domain-containing protein); PCANC_22005 (DDE Tnp4 domain-containing protein); PCANC_10194 (Myb-like domain-containing protein); PCANC_23382 (Uncharacterized protein); PCANC_22125 (Myb_DNA-bind_3 domain-containing protein); PCANC_18121 (Myb_DNA-bind_3 domain-containing protein); PCANC_14486 (DDE Tnp4 domain-containing protein); PCANC_12519 (DDE Tnp4 domain-containing protein); PCANC_18977 (DDE Tnp4 domain-containing protein); PCANC_09070 (DDE Tnp4 domain-containing protein); PCANC_28310 (Myb_DNA-bind_3 domain-containing protein); PCANC_28311 (DDE Tnp4 domain-containing protein); PCANC_11553 (Myb_DNA-bind_3 domain-containing protein); PCANC_27296 (DDE Tnp4 domain-containing protein); PCANC_27295 (Myb_DNA-bind_3 domain-containing protein); PCANC_25920 (DDE Tnp4 domain-containing protein); PCANC_26630 (Myb_DNA-bind_3 domain-containing protein); PCANC_27116 (Uncharacterized protein); PCANC_27767 (DDE Tnp4 domain-containing protein); PCANC_26578 (Myb_DNA-bind_3 domain-containing protein); PCANC_27528 (Myb_DNA-bind_3 domain-containing protein); PCANC_27529 (DDE Tnp4 domain-containing protein); PCANC_23315 (DDE Tnp4 domain-containing protein); PCANC_23353 (DDE Tnp4 domain-containing protein); PCANC_24679 (Myb_DNA-bind_3 domain-containing protein); PCANC_22749 (DDE Tnp4 domain-containing protein); PCANC_21993 (DDE Tnp4 domain-containing protein); PCANC_22437 (DDE Tnp4 domain-containing protein); PCANC_15074 (RING-type domain-containing protein); PCANC_19442 (DDE Tnp4 domain-containing protein); PCANC_14852 (Myb_DNA-bind_3 domain-containing protein); PCANC_18056 (DDE Tnp4 domain-containing protein); PCANC_21675 (DDE Tnp4 domain-containing protein); PCANC_14896 (DDE Tnp4 domain-containing protein); PCANC_10509 (Myb_DNA-bind_3 domain-containing protein); PCANC_11220 (Myb-like domain-containing protein); PCANC_07844 (DDE Tnp4 domain-containing protein); PCANC_07783 (DDE Tnp4 domain-containing protein); PCANC_08125 (DDE Tnp4 domain-containing protein); PCANC_08124 (Myb_DNA-bind_3 domain-containing protein); PCANC_06158 (DDE Tnp4 domain-containing protein); PCANC_06442 (Myb_DNA-bind_3 domain-containing protein); PCANC_04912 (Myb_DNA-bind_3 domain-containing protein); PCANC_04234 (DDE Tnp4 domain-containing protein); PCANC_05336 (DDE Tnp4 domain-containing protein); PCANC_05711 (DDE Tnp4 domain-containing protein); PCANC_02247 (DDE Tnp4 domain-containing protein); PCANC_03888 (DDE Tnp4 domain-containing protein); PCANC_01300 (DDE Tnp4 domain-containing protein); PCANC_02814 (DDE Tnp4 domain-containing protein); PCANC_01950 (DDE Tnp4 domain-containing protein); PCANC_00468 (DDE Tnp4 domain-containing protein); PCANC_00586 (DDE Tnp4 domain-containing protein)
Harbinger transposase-derived nuclease domain, and Myb/SANT-like domain: PCANC_28401 (DDE Tnp4 domain-containing protein); PCANC_26078 (Myb_DNA-bind_3 domain-containing protein); PCANC_26127 (Myb_DNA-bind_3 domain-containing protein); PCANC_18608 (Myb_DNA-bind_3 domain-containing protein); PCANC_23072 (DDE Tnp4 domain-containing protein); PCANC_21969 (DDE Tnp4 domain-containing protein); PCANC_22005 (DDE Tnp4 domain-containing protein); PCANC_10194 (Myb-like domain-containing protein); PCANC_18121 (Myb_DNA-bind_3 domain-containing protein); PCANC_14486 (DDE Tnp4 domain-containing protein); PCANC_12519 (DDE Tnp4 domain-containing protein); PCANC_18977 (DDE Tnp4 domain-containing protein); PCANC_09070 (DDE Tnp4 domain-containing protein); PCANC_28310 (Myb_DNA-bind_3 domain-containing protein); PCANC_28311 (DDE Tnp4 domain-containing protein); PCANC_11553 (Myb_DNA-bind_3 domain-containing protein); PCANC_27296 (DDE Tnp4 domain-containing protein); PCANC_27295 (Myb_DNA-bind_3 domain-containing protein); PCANC_25920 (DDE Tnp4 domain-containing protein); PCANC_26630 (Myb_DNA-bind_3 domain-containing protein); PCANC_27116 (Uncharacterized protein); PCANC_27767 (DDE Tnp4 domain-containing protein); PCANC_26578 (Myb_DNA-bind_3 domain-containing protein); PCANC_27528 (Myb_DNA-bind_3 domain-containing protein); PCANC_27529 (DDE Tnp4 domain-containing protein); PCANC_23315 (DDE Tnp4 domain-containing protein); PCANC_23353 (DDE Tnp4 domain-containing protein); PCANC_24679 (Myb_DNA-bind_3 domain-containing protein); PCANC_22749 (DDE Tnp4 domain-containing protein); PCANC_21993 (DDE Tnp4 domain-containing protein); PCANC_22437 (DDE Tnp4 domain-containing protein); PCANC_19442 (DDE Tnp4 domain-containing protein); PCANC_14852 (Myb_DNA-bind_3 domain-containing protein); PCANC_18056 (DDE Tnp4 domain-containing protein); PCANC_21675 (DDE Tnp4 domain-containing protein); PCANC_14896 (DDE Tnp4 domain-containing protein); PCANC_10509 (Myb_DNA-bind_3 domain-containing protein); PCANC_11220 (Myb-like domain-containing protein); PCANC_07844 (DDE Tnp4 domain-containing protein); PCANC_07783 (DDE Tnp4 domain-containing protein); PCANC_08125 (DDE Tnp4 domain-containing protein); PCANC_08124 (Myb_DNA-bind_3 domain-containing protein); PCANC_06158 (DDE Tnp4 domain-containing protein); PCANC_06442 (Myb_DNA-bind_3 domain-containing protein); PCANC_04912 (Myb_DNA-bind_3 domain-containing protein); PCANC_04234 (DDE Tnp4 domain-containing protein); PCANC_05336 (DDE Tnp4 domain-containing protein); PCANC_05711 (DDE Tnp4 domain-containing protein); PCANC_03888 (DDE Tnp4 domain-containing protein); PCANC_01300 (DDE Tnp4 domain-containing protein); PCANC_02814 (DDE Tnp4 domain-containing protein); PCANC_01950 (DDE Tnp4 domain-containing protein); PCANC_00468 (DDE Tnp4 domain-containing protein); PCANC_00586 (DDE Tnp4 domain-containing protein)
Harbinger transposase-derived nuclease domain, and Myb/SANT-like domain: PCANC_28401 (DDE Tnp4 domain-containing protein); PCANC_26078 (Myb_DNA-bind_3 domain-containing protein); PCANC_26127 (Myb_DNA-bind_3 domain-containing protein); PCANC_18608 (Myb_DNA-bind_3 domain-containing protein); PCANC_23072 (DDE Tnp4 domain-containing protein); PCANC_21969 (DDE Tnp4 domain-containing protein); PCANC_10194 (Myb-like domain-containing protein); PCANC_18121 (Myb_DNA-bind_3 domain-containing protein); PCANC_14486 (DDE Tnp4 domain-containing protein); PCANC_12519 (DDE Tnp4 domain-containing protein); PCANC_09070 (DDE Tnp4 domain-containing protein); PCANC_28310 (Myb_DNA-bind_3 domain-containing protein); PCANC_28311 (DDE Tnp4 domain-containing protein); PCANC_11553 (Myb_DNA-bind_3 domain-containing protein); PCANC_27296 (DDE Tnp4 domain-containing protein); PCANC_27295 (Myb_DNA-bind_3 domain-containing protein); PCANC_25920 (DDE Tnp4 domain-containing protein); PCANC_26630 (Myb_DNA-bind_3 domain-containing protein); PCANC_27116 (Uncharacterized protein); PCANC_27767 (DDE Tnp4 domain-containing protein); PCANC_26578 (Myb_DNA-bind_3 domain-containing protein); PCANC_27528 (Myb_DNA-bind_3 domain-containing protein); PCANC_27529 (DDE Tnp4 domain-containing protein); PCANC_23315 (DDE Tnp4 domain-containing protein); PCANC_23353 (DDE Tnp4 domain-containing protein); PCANC_24679 (Myb_DNA-bind_3 domain-containing protein); PCANC_22749 (DDE Tnp4 domain-containing protein); PCANC_21993 (DDE Tnp4 domain-containing protein); PCANC_22437 (DDE Tnp4 domain-containing protein); PCANC_14852 (Myb_DNA-bind_3 domain-containing protein); PCANC_18056 (DDE Tnp4 domain-containing protein); PCANC_21675 (DDE Tnp4 domain-containing protein); PCANC_14896 (DDE Tnp4 domain-containing protein); PCANC_10509 (Myb_DNA-bind_3 domain-containing protein); PCANC_11220 (Myb-like domain-containing protein); PCANC_07844 (DDE Tnp4 domain-containing protein); PCANC_07783 (DDE Tnp4 domain-containing protein); PCANC_08125 (DDE Tnp4 domain-containing protein); PCANC_08124 (Myb_DNA-bind_3 domain-containing protein); PCANC_06158 (DDE Tnp4 domain-containing protein); PCANC_06442 (Myb_DNA-bind_3 domain-containing protein); PCANC_04912 (Myb_DNA-bind_3 domain-containing protein); PCANC_05336 (DDE Tnp4 domain-containing protein); PCANC_02814 (DDE Tnp4 domain-containing protein); PCANC_01950 (DDE Tnp4 domain-containing protein); PCANC_00468 (DDE Tnp4 domain-containing protein); PCANC_00586 (DDE Tnp4 domain-containing protein)
Harbinger transposase-derived nuclease domain, and Myb/SANT-like domain: PCANC_28401 (DDE Tnp4 domain-containing protein); PCANC_26078 (Myb_DNA-bind_3 domain-containing protein); PCANC_26127 (Myb_DNA-bind_3 domain-containing protein); PCANC_18608 (Myb_DNA-bind_3 domain-containing protein); PCANC_21969 (DDE Tnp4 domain-containing protein); PCANC_10194 (Myb-like domain-containing protein); PCANC_18121 (Myb_DNA-bind_3 domain-containing protein); PCANC_14486 (DDE Tnp4 domain-containing protein); PCANC_12519 (DDE Tnp4 domain-containing protein); PCANC_28310 (Myb_DNA-bind_3 domain-containing protein); PCANC_28311 (DDE Tnp4 domain-containing protein); PCANC_11553 (Myb_DNA-bind_3 domain-containing protein); PCANC_27295 (Myb_DNA-bind_3 domain-containing protein); PCANC_25920 (DDE Tnp4 domain-containing protein); PCANC_26630 (Myb_DNA-bind_3 domain-containing protein); PCANC_27116 (Uncharacterized protein); PCANC_27767 (DDE Tnp4 domain-containing protein); PCANC_26578 (Myb_DNA-bind_3 domain-containing protein); PCANC_27528 (Myb_DNA-bind_3 domain-containing protein); PCANC_23315 (DDE Tnp4 domain-containing protein); PCANC_23353 (DDE Tnp4 domain-containing protein); PCANC_24679 (Myb_DNA-bind_3 domain-containing protein); PCANC_22749 (DDE Tnp4 domain-containing protein); PCANC_22437 (DDE Tnp4 domain-containing protein); PCANC_14852 (Myb_DNA-bind_3 domain-containing protein); PCANC_18056 (DDE Tnp4 domain-containing protein); PCANC_21675 (DDE Tnp4 domain-containing protein); PCANC_14896 (DDE Tnp4 domain-containing protein); PCANC_10509 (Myb_DNA-bind_3 domain-containing protein); PCANC_11220 (Myb-like domain-containing protein); PCANC_07844 (DDE Tnp4 domain-containing protein); PCANC_07783 (DDE Tnp4 domain-containing protein); PCANC_08125 (DDE Tnp4 domain-containing protein); PCANC_08124 (Myb_DNA-bind_3 domain-containing protein); PCANC_06158 (DDE Tnp4 domain-containing protein); PCANC_06442 (Myb_DNA-bind_3 domain-containing protein); PCANC_04912 (Myb_DNA-bind_3 domain-containing protein); PCANC_05336 (DDE Tnp4 domain-containing protein); PCANC_02814 (DDE Tnp4 domain-containing protein); PCANC_01950 (DDE Tnp4 domain-containing protein); PCANC_00468 (DDE Tnp4 domain-containing protein); PCANC_00586 (DDE Tnp4 domain-containing protein)
